A KEGG organism pathway
Organism: Chrysemys picta (western painted turtle) (Eukaryotes > Animals > Reptiles > Testudines)
Projected from a reference pathway through KEGG orthologs, so not all of it need apply to this organism.

## Interactions and regulation (reference wiring, genes placed by orthology)
* Key: -> activation, -| inhibition, => induced expression, =| repressed expression, --- binding, -+- dissociation, ..> indirect effect, -/- lost interaction, ... state change.
* the complex of WASF1 + ABI2 + NCKAP1/NCKAP1L + CYFIP1/CYFIP2 -> ARPC5 group (ARPC5, ARPC5L, ARPC3, ARPC1B, ARPC1A, ACTR3B, ACTR3, ACTR2, ARPC2, 101949686 [ACTR2])
* ARPC5 group -> ACTL8 group (ACTL8, ACTG1, ACTB, ACTBL2, 101940460 [ACTB_G1], 101948091 [ACTB_G1])
* WNT16 group (WNT16, WNT4, WNT1, WNT2, WNT2B, WNT3A, WNT3, WNT5B, WNT5A, WNT6, WNT7B, WNT7A, WNT8A, WNT8B, WNT10A, WNT10B, WNT11, WNT9A, WNT9B, 101944542 [WNT4], 101941719 [WNT11]) -> the complex of LRP6/LRP5 + FZD9 group (FZD9, FZD10, FZD2, FZD8, FZD5, FZD3, FZD1, FZD7, FZD4, FZD6)
* the complex of LRP6/LRP5 + FZD9 group -> DVL3/DVL1
* DVL3/DVL1 -| the complex of GSK3B + AXIN1/AXIN2 + APC2/APC
* CDH2 group (CDH2, CDH4, CDH5, CDH7, CDH8, CDH10, CDH11, CDH13, CDH15, CDH16, CDH17, CDH18, CDH20, CDH19, CDH26, CDH23, CDH22, 101945697 [CDH3], 101954073 [CDH12], 101946109 [CDH1]) -+- CTNND1/CTNND2; CTNNB1
* CTNND1/CTNND2 -> VAV1/VAV3/VAV2
* CTNND1/CTNND2 -| RHOA group (RHOA, 101945293 [RHOA], 101945627 [RHOA], 135972118 [RHOA])
* VAV1/VAV3/VAV2 -> CDC42; RAC1/RAC2/RAC3
* RHOA group -> ROCK1/ROCK2
* ROCK1/ROCK2 -> CHUK/IKBKB/IKBKG (indirect effect)
* CHUK/IKBKB/IKBKG phosphorylates NFKBIA
* NFKBIA -+- the complex of NFKB1 + RELA
* CTNNB1 -> CTNNB1 (indirect effect)
* CTNNB1 -+- CTNNA3/CTNNA2/CTNNA1
* CTNNB1 -> the complex of LEF1 group (LEF1, TCF7, TCF7L2, TCF7L1) + EP300/CREBBP
* CTNNA3/CTNNA2/CTNNA1 -| CHUK/IKBKB/IKBKG
* GSK3B -| CTNNB1 (phosphorylation)
* the complex of 101941509 [PCDHA] + 101943595 [PCDHB] -| PTK2B; PTK2
* PTK2B -| RAC1/RAC2/RAC3
* PTK2B -| GSK3B (phosphorylation)
* RAC1/RAC2/RAC3 -> WASF1
* AXIN1/AXIN2 -> the complex of GSK3B + APC2/APC + CSNK1A1
* PPP1R1B -| PPP1CC group (PPP1CC, PPP1CB, PPP1CA, 101942402 [PPP1C])
* CDH2 group --- CTNNB1; JUP; CTNND1/CTNND2
* CDH2 group -> EGFR/ERBB2; FGFR1; MET; FLT4/KDR; IGF1R; PDGFRA/PDGFRB
* CTNND1/CTNND2 -> ARHGAP35
* ARHGAP35 -| RHOA group
* JUP --- CTNNA3/CTNNA2/CTNNA1
* CTNNA3/CTNNA2/CTNNA1 --- LIMD1/WTIP; ACTL8 group; FMN1 group (FMN1, AFDN, LIMA1, TJP1, VCL, ACTN4, ACTN1)
* CTNNA3/CTNNA2/CTNNA1 -> the complex of WWC1 + NF2/101935768 [NF2]
* LIMD1/WTIP -> the complex of TEAD3/TEAD1/TEAD4 + YAP1/WWTR1 (indirect effect)
* LIMD1/WTIP -| the complex of LATS2/LATS1 + MOB1A/MOB1B
* the complex of LATS2/LATS1 + MOB1A/MOB1B -| the complex of TEAD3/TEAD1/TEAD4 + YAP1/WWTR1 (phosphorylation)
* FMN1 group --- ACTL8 group
* CTNNB1 --- CTNNA3/CTNNA2/CTNNA1
* WWC1 -> the complex of LATS2/LATS1 + MOB1A/MOB1B
* NF2/101935768 [NF2] -> the complex of SAV1 + STK3
* the complex of SAV1 + STK3 -> LATS2/LATS1 (phosphorylation)
* PCDH7 group (PCDH7, PCDH11X, PCDH20, PCDH9, PCDH1) -| PPP1CC group; CTNNB1
* PCDH10 group (PCDH10, PCDH18, PCDH19, PCDH17, PCDH12, 101931501 [PCDH12_17_18], 101931785 [PCDH12_17_18], 101954031 [PCDH12_17_18]) -> the complex of GSK3B + APC2/APC + CSNK1A1 (indirect effect)
* PCDH10 group -> TAOK1/TAOK3
* PCDH10 group --- CDH2/CDH11
* TAOK1/TAOK3 -> MAP2K3 (phosphorylation)
* MAP2K3 -> MAPK13 group (MAPK13, MAPK14, MAPK12, MAPK11) (phosphorylation)
* MAPK13 group -> the complex of CDH2 + PCDH10 group + TAOK1/TAOK3
* EGFR/ERBB2 -> RRAS group (RRAS, RRAS2, MRAS, HRAS, KRAS, NRAS, 101951310 [KRAS]) (indirect effect)
* RRAS group -> RAF1
* RAF1 -> MAP2K1/MAP2K2 (phosphorylation)
* MAP2K1/MAP2K2 -> MAPK1/MAPK3 (phosphorylation)
* PCDH10 group --- CDH2; the complex of WASF1 + ABI2 + NCKAP1/NCKAP1L + CYFIP1/CYFIP2
* the complex of WASF1 + ABI2 + NCKAP1/NCKAP1L + CYFIP1/CYFIP2 -> ARPC5 group
* ACTL8 group -> CDH2; GABRR2 group (GABRR2, GABRR3, GABRR1, GABRA2, GABRA4, GABRA3, GABRA1, GABRA6, GABRA5, GABRB1, GABRB2, GABRB3, GABRD, GABRG1, GABRG2, GABRG3, GABRP, GABRQ, 101939989 [GABRE], 101942495 [GABRP]) (indirect effect)
* PCDH10 group --- GABRR2 group
* ERBIN -| SHOC2
* SHOC2 -> RRAS group
* PKP1 -| the complex of YWHAZ group (YWHAZ, YWHAQ, YWHAB, YWHAE, YWHAG, YWHAH) + YAP1/WWTR1
* PKP2 -> YAP1/WWTR1 (indirect effect)
* PCDH15 --- CDH23
* CDH23 --- USH1C/USH1G
* USH1C/USH1G --- MYO1D group (MYO1D, MYO1B, MYO1H, MYO1A, MYO1F, MYO1G, MYO1E, MYO1C, MYO7A, 101940550 [MYO1])
* CDH23 --- PCDH15
* PCDH15 --- the complex of LHFPL5 group (LHFPL5, LHFPL2, LHFPL6, LHFPL4, LHFPL3, LHFPL1) + TMIE + TMC6 group (TMC6, TMC2, TMC3, TMC1, TMC7, TMC5) + CIB2
* WNT16 group -> the complex of LRP6/LRP5 + FZD9 group
* the complex of LRP6/LRP5 + FZD9 group -> CTNNB1 (indirect effect)
* CTNNB1 -> the complex of LEF1 group + EP300/CREBBP
* the complex of DSG2/101932077 [DSG4] + DSC1 --- the complex of PKP3/PKP1/PKP2 + DSP + JUP
* the complex of DSG2/101932077 [DSG4] + DSC1 -> GJA1; SCN3B group (SCN3B, SCN1B, SCN2B, SCN4B, 101946771 [SCN5A], 101949665 [SCN5A]) (indirect effect)
* the complex of PKP3/PKP1/PKP2 + DSP + JUP --- KRT23 group (KRT23, KRT18, KRT80, KRT8, DES, VIM, 101942920 [KRT1], 101943211 [KRT1], 101943485 [KRT1], 101943762 [KRT1], 101944027 [KRT1], 101945565 [KRT1], 101945842 [KRT1], 101945870 [KRT1], 101946118 [KRT1], 101946402 [KRT1], 101946677 [KRT1], 112058843 [KRT1], 101938008 [KRT2], 101938278 [KRT2], 101938554 [KRT2], 101938825 [KRT2], 101939086 [KRT2], 101939351 [KRT2], 101939638 [KRT2], 101942365 [KRT2], 101942824 [KRT2], 101943098 [KRT2], 101943376 [KRT2], 101943657 [KRT2], 101943933 [KRT2], 101953831 [KRT2])
* JUP -| CTNNB1
* DCHS2/DCHS1 --- FAT4
* FAT4 --- AMOTL2/AMOTL1; the complex of MPDZ + PALS1; ATN1/RERE
* CELSR3/CELSR2/CELSR1 --- the complex of CELSR3/CELSR2/CELSR1 + VANGL1/VANGL2
* FAT3/FAT2/FAT1 --- ATN1/RERE; ABI2 group (ABI2, NCKAP1, NCKAP1L, CYFIP1, CYFIP2, WASF1); EVL/ENAH/VASP
* VANGL1/VANGL2 -> PRICKLE1/PRICKLE2/101953172 [PRICKLE]
* WNT5B group (WNT5B, WNT5A, WNT11, 101941719 [WNT11]) -> the complex of CELSR3/CELSR2/CELSR1 + FZD9 group
* the complex of CELSR3/CELSR2/CELSR1 + FZD9 group -> the complex of DVL3/DVL1 + ANKRD6
* the complex of DVL3/DVL1 + ANKRD6 -> DAAM2/DAAM1
* the complex of DVL3/DVL1 + ANKRD6 -> RAC1/RAC2/RAC3 (indirect effect)
* DAAM2/DAAM1 -+- RHOA group
* RHOA group -> MAPK8/MAPK10/MAPK9 (indirect effect)
* RAC1/RAC2/RAC3 -> MAPK8/MAPK10/MAPK9 (indirect effect)

## Genes
* WNT2 (101932483): wingless-type MMTV integration site family, member 2 [K00182]
* WNT2B (101949084): wingless-type MMTV integration site family, member 2 [K00182]
* WNT3A (101945894): wingless-type MMTV integration site family, member 3 [K00312]
* WNT3 (101952473): wingless-type MMTV integration site family, member 3 [K00312]
* WNT4 (101941332): wingless-type MMTV integration site family, member 4 [K00408]
* 101944542: wingless-type MMTV integration site family, member 4 [K00408]
* WNT5B (101931085): wingless-type MMTV integration site family, member 5 [K00444]
* WNT5A (101953903): wingless-type MMTV integration site family, member 5 [K00444]
* WNT6 (101949600): wingless-type MMTV integration site family, member 6 [K00445]
* WNT7B (101934994): wingless-type MMTV integration site family, member 7 [K00572]
* WNT7A (101939685): wingless-type MMTV integration site family, member 7 [K00572]
* WNT8A (101932342): wingless-type MMTV integration site family, member 8 [K00714]
* WNT8B (101951189): wingless-type MMTV integration site family, member 8 [K00714]
* WNT9A (101945621): wingless-type MMTV integration site family, member 9 [K01064]
* WNT9B (101953294): wingless-type MMTV integration site family, member 9 [K01064]
* WNT10A (101943134): wingless-type MMTV integration site family, member 10 [K01357]
* WNT10B (101951470): wingless-type MMTV integration site family, member 10 [K01357]
* WNT11 (101932131): wingless-type MMTV integration site family, member 11 [K01384]
* 101941719: wingless-type MMTV integration site family, member 11 [K01384]
* WNT16 (101931805): wingless-type MMTV integration site family, member 16 [K01558]
* APC2 (101935001): adenomatous polyposis coli protein 2 isoform X1 [K02085]
* APC (101952269): adenomatous polyposis coli protein isoform X1 [K02085]
* CTNNB1 (101930846): catenin beta 1 [K02105]
* AXIN1 (101932057): axin 1 [K02157]
* FZD2 (101937120): frizzled 2 [K02235]
* FZD3 (101934592): frizzled 3 [K02329]
* DVL3 (101944412): segment polarity protein dishevelled [K02353]
* DVL1 (101945376): segment polarity protein dishevelled [K02353]
* FZD4 (101933480): frizzled 4 [K02354]
* FZD8 (101939081): frizzled 5/8 [K02375]
* FZD5 (101943802): frizzled 5/8 [K02375]
* FZD6 (101949095): frizzled 6 [K02376]
* FZD1 (101949691): frizzled 1/7 [K02432]
* FZD7 (101953561): frizzled 1/7 [K02432]
* NFKB1 (101935476): nuclear factor NF-kappa-B p105 subunit [K02580]
* TCF7 (101937399): transcription factor 7 isoform X3 [K02620]
* HRAS (101937663): GTPase HRas [K02833]
* FZD9 (101933425): frizzled 9/10 [K02842]
* FZD10 (101933716): frizzled 9/10 [K02842]
* LRP6 (101940213): low-density lipoprotein receptor-related protein 6 isoform X4 [K03068]
* LRP5 (101949966): low-density lipoprotein receptor-related protein 5 isoform X2 [K03068]
* GSK3B (101935079): glycogen synthase kinase-3 beta isoform X1 [K03083; EC 2.7.11.26]
* WNT1 (101933470): wingless-type MMTV integration site family, member 1 [K03209]
* EGFR (101952725): epidermal growth factor receptor isoform X1 [K04361; EC 2.7.10.1]
* FGFR1 (101941076): fibroblast growth factor receptor 1 [K04362; EC 2.7.10.1]
* PDGFRA (101935558): platelet-derived growth factor receptor alpha [K04363; EC 2.7.10.1]
* RAF1 (101933019): RAF proto-oncogene serine/threonine-protein kinase [K04366; EC 2.7.11.1]
* MAP2K1 (101949355): mitogen-activated protein kinase kinase 1 [K04368; EC 2.7.12.2]
* MAP2K2 (101938330): mitogen-activated protein kinase kinase 2 [K04369; EC 2.7.12.2]
* MAPK1 (101936664): mitogen-activated protein kinase 1 isoform X2 [K04371; EC 2.7.11.24]
* MAPK3 (101937531): mitogen-activated protein kinase 3 isoform X1 [K04371; EC 2.7.11.24]
* AXIN2 (101951915): axin-2 [K04385]
* RAC1 (101942767): ras-related C3 botulinum toxin substrate 1 isoform X1 [K04392]
* CDC42 (101940859): cell division control protein 42 homolog isoform X3 [K04393]
* STK3 (101939350): serine/threonine kinase 3 [K04412]
* TAOK1 (101934142): thousand and one amino acid protein kinase [K04429; EC 2.7.11.1]
* TAOK3 (101939293): thousand and one amino acid protein kinase [K04429; EC 2.7.11.1]
* MAP2K3 (101936976): mitogen-activated protein kinase kinase 3 [K04432; EC 2.7.12.2]
* MAPK8 (101931056): mitogen-activated protein kinase 8 isoform X1 [K04440; EC 2.7.11.24]
* MAPK10 (101936886): mitogen-activated protein kinase 10 isoform X1 [K04440; EC 2.7.11.24]
* MAPK9 (101952425): mitogen-activated protein kinase 9 isoform X1 [K04440; EC 2.7.11.24]
* MAPK13 (101946632): p38 MAP kinase [K04441; EC 2.7.11.24]
* MAPK14 (101948637): p38 MAP kinase [K04441; EC 2.7.11.24]
* MAPK12 (101952286): p38 MAP kinase [K04441; EC 2.7.11.24]
* MAPK11 (101952546): p38 MAP kinase [K04441; EC 2.7.11.24]
* CHUK (101931080): inhibitor of nuclear factor kappa-B kinase subunit alpha [K04467; EC 2.7.11.10]
* TCF7L1 (101943923): transcription factor 7-like 1 isoform X1 [K04490]
* TCF7L2 (101938831): transcription factor 7-like 2 isoform X3 [K04491]
* LEF1 (101953582): lymphoid enhancer-binding factor 1 isoform X1 [K04492]
* EP300 (101930946): histone acetyltransferase p300 [K04498; EC 2.3.1.48]
* CREBBP (101940582): CREB-binding protein isoform X3 [K04498; EC 2.3.1.48]
* PSEN1 (101947248): presenilin 1 [K04505; EC 3.4.23.-]
* VANGL1 (101931670): vang-like [K04510]
* VANGL2 (101951547): vang-like [K04510]
* PRICKLE1 (101930835): prickle [K04511]
* PRICKLE2 (101933892): prickle [K04511]
* 101953172: prickle [K04511]
* DAAM2 (101940265): disheveled-associated activator of morphogenesis 2 isoform X1 [K04512]
* DAAM1 (101946365): disheveled-associated activator of morphogenesis 1 isoform X1 [K04512]
* RHOA (101944087): transforming protein RhoA isoform X1 [K04513]
* 101945293: ras-like GTP-binding protein rhoA isoform X1 [K04513]
* 101945627: transforming protein RhoA-like [K04513]
* 135972118: transforming protein RhoA-like [K04513]
* ROCK1 (101947074): rho-associated protein kinase 1 isoform X1 [K04514; EC 2.7.11.39]
* PSEN2 (101931945): presenilin 2 [K04522; EC 3.4.23.-]
* CELSR1 (101952550): cadherin EGF LAG seven-pass G-type receptor 1 [K04600]
* CELSR2 (101947566): cadherin EGF LAG seven-pass G-type receptor 2 [K04601]
* CELSR3 (101933039): cadherin EGF LAG seven-pass G-type receptor 3 [K04602]
* NFKBIA (101937790): NF-kappa-B inhibitor alpha [K04734]
* RELA (101933001): transcription factor p65 isoform X2 [K04735]
* 101946771: sodium channel protein type 5 subunit alpha-like isoform X1 [K04838]
* 101949665: sodium channel protein type 5 subunit alpha-like [K04838]
* SCN1B (101941784): sodium channel subunit beta-1 [K04845]
* SCN2B (101939281): sodium channel subunit beta-2 [K04846]
* SCN3B (101949864): sodium channel subunit beta-3 [K04847]
* SCN4B (101939017): sodium channel subunit beta-4 [K04848]
* ERBB2 (101931763): receptor tyrosine-protein kinase erbB-2 [K05083; EC 2.7.10.1]
* IGF1R (101952328): insulin-like growth factor 1 receptor [K05087; EC 2.7.10.1]
* PDGFRB (101940553): platelet-derived growth factor receptor beta [K05089; EC 2.7.10.1]
* FLT4 (101942381): FMS-like tyrosine kinase 4 [K05097; EC 2.7.10.1]
* KDR (101936813): kinase insert domain protein receptor [K05098; EC 2.7.10.1]
* MET (101931256): proto-oncogene tyrosine-protein kinase Met [K05099; EC 2.7.10.1]
* RYK (101948237): RYK receptor-like tyrosine kinase [K05128; EC 2.7.10.1]
* GABRA2 (101934019): gamma-aminobutyric acid receptor subunit alpha-2 isoform X2 [K05175]
* GABRA4 (101934856): gamma-aminobutyric acid receptor subunit alpha-4 isoform X2 [K05175]
* GABRA3 (101940421): gamma-aminobutyric acid receptor subunit alpha-3 isoform X1 [K05175]
* GABRA1 (101942748): gamma-aminobutyric acid receptor subunit alpha-1 [K05175]
* GABRA6 (101943223): gamma-aminobutyric acid receptor subunit alpha-6 [K05175]
* GABRA5 (101947341): gamma-aminobutyric acid receptor subunit alpha-5 [K05175]
* GABRB1 (101935705): gamma-aminobutyric acid receptor subunit beta-1 [K05181]
* GABRB2 (101943675): gamma-aminobutyric acid receptor subunit beta-2 isoform X1 [K05181]
* GABRB3 (101947985): gamma-aminobutyric acid receptor subunit beta-3 isoform X2 [K05181]
* GABRD (101932238): gamma-aminobutyric acid receptor subunit delta isoform X1 [K05184]
* 101939989: gamma-aminobutyric acid receptor subunit gamma-4 isoform X1 [K05185]
* GABRG1 (101933385): gamma-aminobutyric acid receptor subunit gamma-1 isoform X1 [K05186]
* GABRG2 (101942287): gamma-aminobutyric acid receptor subunit gamma-2 isoform X1 [K05186]
* GABRG3 (101946893): gamma-aminobutyric acid receptor subunit gamma-3 isoform X1 [K05186]
* GABRP (101937592): gamma-aminobutyric acid receptor subunit pi [K05189]
* 101942495: gamma-aminobutyric acid receptor subunit pi-like [K05189]
* GABRR2 (101930938): gamma-aminobutyric acid receptor subunit rho-2 isoform X1 [K05190]
* GABRR3 (101945608): gamma-aminobutyric acid receptor subunit rho-3 [K05190]
* GABRR1 (101949231): gamma-aminobutyric acid receptor subunit rho-1 [K05190]
* GABRQ (101940699): gamma-aminobutyric acid receptor subunit theta [K05192]
* ATN1 (101940262): atrophin-1 (dentatorubral-pallidoluysian atrophy protein) [K05626]
* RERE (101937352): arginine-glutamic acid dipeptide repeats protein isoform X1 [K05628]
* 101946109: cadherin-1-like [K05689]
* CTNND1 (101935269): catenin (cadherin-associated protein), delta 1 [K05690]
* CTNNA3 (101934522): catenin alpha [K05691]
* CTNNA2 (101941870): catenin alpha [K05691]
* CTNNA1 (101948710): catenin alpha [K05691]
* ACTL8 (101931728): actin-like protein 8 isoform X1 [K05692]
* ACTG1 (101940236): actin, cytoplasmic 2 [K05692]
* 101940460: actin, cytoplasmic type 5-like [K05692]
* ACTB (101941176): actin, cytoplasmic 1 [K05692]
* 101948091: actin, cytoplasmic type 5 [K05692]
* ACTBL2 (101953083): LOW QUALITY PROTEIN: beta-actin-like protein 2 [K05692]
* ACTN4 (101932600): alpha-actinin-4 isoform X5 [K05699]
* ACTN1 (101945411): alpha-actinin-1 isoform X7 [K05699]
* VCL (101947039): LOW QUALITY PROTEIN: vinculin [K05700]
* TJP1 (101931168): tight junction protein 1 [K05701]
* AFDN (101950909): afadin [K05702]
* PTK2 (101943190): focal adhesion kinase 1 [K05725; EC 2.7.10.2]
* VAV1 (101930991): guanine nucleotide exchange factor VAV [K05730]
* VAV3 (101932200): guanine nucleotide exchange factor VAV [K05730]
* VAV2 (101936537): guanine nucleotide exchange factor VAV [K05730]
* ARHGAP35 (101934187): rho GTPase-activating protein 35 [K05732]
* ENAH (101937162): enabled [K05746]
* CYFIP1 (101944682): cytoplasmic FMR1 interacting protein [K05749]
* CYFIP2 (101951709): cytoplasmic FMR1 interacting protein [K05749]
* NCKAP1 (101936760): NCK-associated protein 1 [K05750]
* NCKAP1L (101951792): NCK-associated protein 1 [K05750]
* ABI2 (101946540): abl interactor 2 [K05751]
* WASF1 (101935787): WAS protein family, member 1 [K05753]
* ARPC5 (101933596): actin-related protein 2/3 complex subunit 5 [K05754]
* ARPC5L (101939196): actin-related protein 2/3 complex subunit 5-like protein [K05754]
* ARPC3 (101947509): actin-related protein 2/3 complex subunit 3 [K05756]
* ARPC1B (101939245): actin-related protein 2/3 complex subunit 1B [K05757]
* ARPC1A (101939897): actin-related protein 2/3 complex subunit 1A [K05757]
* ARPC2 (101953545): actin-related protein 2/3 complex subunit 2 isoform X2 [K05758]
* PTK2B (101946809): focal adhesion kinase 2 [K05871; EC 2.7.10.2]
* PALS1 (101952006): MAGUK p55 subfamily member 5 [K06091]
* MPDZ (101944201): multiple PDZ domain protein [K06095]
* AMOTL2 (101948515): angiomotin like [K06104]
* AMOTL1 (101951652): angiomotin like [K06104]
* PSENEN (101947086): presenilin enhancer 2 [K06170]
* NCSTN (101952352): nicastrin [K06171]
* 101936239: gamma-secretase subunit APH-1 [K06172]
* APH1B (101949439): gamma-secretase subunit APH-1 [K06172]
* APH1A (101949752): gamma-secretase subunit APH-1 [K06172]
* PPP1CC (101931881): serine/threonine-protein phosphatase PP1 catalytic subunit [K06269; EC 3.1.3.16]
* 101942402: serine/threonine-protein phosphatase PP1 catalytic subunit [K06269; EC 3.1.3.16]
* PPP1CB (101946001): serine/threonine-protein phosphatase PP1 catalytic subunit [K06269; EC 3.1.3.16]
* PPP1CA (101948239): serine/threonine-protein phosphatase PP1 catalytic subunit [K06269; EC 3.1.3.16]
* VASP (101950103): vasodilator-stimulated phosphoprotein isoform X1 [K06274]
* CDH5 (101952915): cadherin 5, type 2, VE-cadherin [K06533]
* YWHAE (101936599): 14-3-3 protein epsilon isoform X1 [K06630]
* MOB1A (101931078): MOB kinase activator 1 [K06685]
* MOB1B (101932916): MOB kinase activator 1 [K06685]
* ADAM10 (101948731): disintegrin and metalloproteinase domain-containing protein 10 [K06704; EC 3.4.24.81]
* 101953463: disintegrin and metalloproteinase domain-containing protein 10 [K06704; EC 3.4.24.81]
* CDH2 (101950047): cadherin-2 isoform X2 [K06736]
* 101945697: cadherin 3, type 1, P-cadherin [K06796]
* CDH4 (101931506): cadherin 4, type 1, R-cadherin [K06797]
* CDH7 (101940684): cadherin 7, type 2 [K06799]
* CDH8 (101934808): cadherin 8, type 2 [K06800]
* CDH10 (101935260): cadherin 10, type 2, T2-cadherin [K06802]
* CDH11 (101952849): cadherin 11, type 2, OB-cadherin [K06803]
* 101954073: cadherin 12, type 2, N-cadherin 2 [K06804]
* CDH18 (101945916): cadherin 18, type 2 [K06805]
* CDH19 (101941421): cadherin 19, type 2 [K06806]
* CDH20 (101940940): cadherin 20, type 2 [K06807]
* CDH13 (101931011): cadherin-13 isoform X1 [K06808]
* CDH15 (101933414): cadherin 15, M-cadherin [K06809]
* CDH16 (101935512): cadherin 16, KSP-cadherin [K06810]
* CDH17 (101938276): cadherin 17, LI cadherin [K06811]
* CDH22 (101934928): cadherin 22 [K06812]
* CDH23 (101949356): cadherin 23 [K06813]
* IKBKB (101945515): inhibitor of nuclear factor kappa-B kinase subunit beta [K07209; EC 2.7.11.10]
* IKBKG (101942490): inhibitor of nuclear factor kappa-B kinase subunit gamma [K07210]
* GJA1 (101951819): gap junction alpha-1 protein [K07372]
* DSG2 (101948603): desmoglein 2 [K07597]
* 101932077: desmoglein 4 [K07599]
* DSC1 (101948892): desmocollin-1 isoform X1 [K07601]
* 101942920: keratin, type I cytoskeletal 19-like [K07604]
* 101943211: keratin, type I cytoskeletal 14-like [K07604]
* 101943485: keratin, type I cytoskeletal 19-like [K07604]
* 101943762: keratin, type I cytoskeletal 13 isoform X1 [K07604]
* 101944027: keratin, type I cytoskeletal 15 [K07604]
* KRT23 (101944292): keratin, type I cytoskeletal 23 [K07604]
* KRT18 (101944455): keratin, type I cytoskeletal 18 [K07604]
* 101945565: keratin, type I cytoskeletal 19-like [K07604]
* 101945842: keratin, type I cytoskeletal 19 [K07604]
* 101945870: keratin, type I cytoskeletal 18-like isoform X1 [K07604]
* 101946118: keratin, type I cytoskeletal 19 [K07604]
* 101946402: keratin, type I cytoskeletal 12 [K07604]
* 101946677: LOW QUALITY PROTEIN: keratin, type I cytoskeletal 24 [K07604]
* 112058843: keratin, type I cytoskeletal 14-like [K07604]
* KRT80 (101937727): keratin, type II cytoskeletal 80 [K07605]
* 101938008: keratin, type II cytoskeletal 5-like isoform X1 [K07605]
* 101938278: keratin, type II cytoskeletal 1-like [K07605]
* 101938554: keratin, type II cytoskeletal 4-like [K07605]
* 101938825: keratin, type II cytoskeletal 5-like [K07605]
* 101939086: keratin, type II cytoskeletal 5-like [K07605]
* 101939351: keratin, type II cytoskeletal 5-like isoform X1 [K07605]
* 101939638: keratin, type II cytoskeletal 8-like [K07605]
* 101942365: keratin, type II cytoskeletal cochleal [K07605]
* 101942824: keratin, type II cytoskeletal cochleal-like [K07605]
* 101943098: keratin, type II cytoskeletal 5 [K07605]
* 101943376: keratin, type II cytoskeletal 5-like [K07605]
* 101943657: keratin, type II cytoskeletal 5-like [K07605]
* 101943933: keratin, type II cytoskeletal 5 [K07605]
* KRT8 (101944191): keratin, type II cytoskeletal 8 [K07605]
* 101953831: keratin, type II cytoskeletal 8-like isoform X1 [K07605]
* VIM (101947796): vimentin [K07606]
* DES (101946523): desmin [K07610]
* KRAS (101940651): GTPase KRas isoform X1 [K07827]
* 101951310: GTPase HRas-like isoform X1 [K07827]
* NRAS (101949923): GTPase NRas [K07828]
* RRAS (101938938): LOW QUALITY PROTEIN: ras-related protein R-Ras [K07830]
* RRAS2 (101948003): ras-related protein R-Ras2 isoform X1 [K07830]
* MRAS (101938587): Ras-related protein M-Ras [K07831]
* RAC2 (101933538): Ras-related C3 botulinum toxin substrate 2 [K07860]
* RAC3 (101934732): Ras-related C3 botulinum toxin substrate 3 [K07861]
* LATS2 (101943320): serine/threonine-protein kinase LATS1/2 [K08791; EC 2.7.11.1]
* LATS1 (101947430): serine/threonine-protein kinase LATS1/2 [K08791; EC 2.7.11.1]
* CSNK1A1 (101952065): casein kinase 1, alpha [K08957; EC 2.7.11.1]
* TEAD3 (101935340): transcriptional enhancer factor TEF-5 isoform X5 [K09448]
* TEAD1 (101952128): transcriptional enhancer factor TEF-1 isoform X5 [K09448]
* TEAD4 (101952191): transcriptional enhancer factor TEF-3 isoform X1 [K09448]
* JUP (101943943): junction plakoglobin isoform X1 [K10056]
* MYO1D (101932011): unconventional myosin-Id isoform X8 [K10356]
* MYO1B (101933924): unconventional myosin-Ib isoform X4 [K10356]
* 101940550: unconventional myosin-Ie-like isoform X1 [K10356]
* MYO1H (101940559): unconventional myosin-Ih isoform X1 [K10356]
* MYO1A (101943525): unconventional myosin-Ia isoform X1 [K10356]
* MYO1F (101945600): unconventional myosin-If [K10356]
* MYO1G (101949488): unconventional myosin-Ig [K10356]
* MYO1E (101949707): unconventional myosin-Ie isoform X1 [K10356]
* MYO1C (101950412): unconventional myosin-Ic isoform X1 [K10356]
* MYO7A (101941748): unconventional myosin-VIIa [K10359]
* FMN1 (101948642): formin 1 [K10367]
* DSP (101934548): desmoplakin isoform X1 [K10381]
* PKP1 (101931529): plakophilin 1 [K10387]
* PKP2 (101947263): plakophilin 2 [K12642]
* ERBIN (101946511): erbb2-interacting protein [K12796]
* PPP1R1B (101942295): protein phosphatase 1 regulatory subunit 1B [K15494]
* YWHAZ (101935492): 14-3-3 protein zeta/delta [K16197]
* YWHAQ (101937894): 14-3-3 protein theta [K16197]
* YWHAB (101950695): 14-3-3 protein beta/alpha [K16197]
* YWHAG (101931819): 14-3-3 protein gamma isoform X1 [K16198]
* YWHAH (101947191): 14-3-3 protein eta isoform X1 [K16198]
* 101941509: protocadherin alpha-C2 isoform X1 [K16493]
* 101943595: protocadherin beta-1-like [K16494]
* PCDH7 (101935565): protocadherin delta 1 [K16498]
* PCDH11X (101941082): protocadherin delta 1 [K16498]
* PCDH20 (101943303): protocadherin delta 1 [K16498]
* PCDH9 (101944039): protocadherin delta 1 [K16498]
* PCDH1 (101948072): protocadherin delta 1 [K16498]
* 101931501: protocadherin 12/17/18, delta 2 [K16499]
* 101931785: protocadherin 12/17/18, delta 2 [K16499]
* PCDH10 (101933648): protocadherin 12/17/18, delta 2 [K16499]
* PCDH18 (101937960): protocadherin 12/17/18, delta 2 [K16499]
* PCDH19 (101944356): protocadherin 12/17/18, delta 2 [K16499, K28837]
* PCDH17 (101947037): protocadherin 12/17/18, delta 2 [K16499]
* PCDH12 (101948607): protocadherin 12/17/18, delta 2 [K16499]
* 101954031: protocadherin 12/17/18, delta 2 [K16499]
* PCDH15 (101952941): protocadherin-15 [K16500]
* FAT3 (101932080): protocadherin Fat 3 isoform X1 [K16506]
* FAT2 (101936358): protocadherin Fat 1/3 [K16506]
* FAT1 (101942677): protocadherin Fat 1 isoform X1 [K16506]
* DCHS2 (101951611): protocadherin-16/23 [K16507]
* DCHS1 (101953324): protocadherin-16/23 [K16507]
* FAT4 (101938961): protocadherin Fat 4 [K16669]
* LIMD1 (101935000): LIM domain-containing protein 1 [K16682]
* WTIP (101939904): Wilms tumor protein 1-interacting protein isoform X1 [K16682]
* 101935768: merlin [K16684]
* NF2 (101942662): merlin [K16684]
* WWC1 (101936183): protein KIBRA [K16685]
* SAV1 (101931382): scaffold protein salvador [K16686]
* YAP1 (101946225): transcriptional coactivator YAP1 [K16687]
* WWTR1 (101946552): WW domain-containing transcription regulator protein 1 [K16820]
* 101949686: actin-related protein 2-B [K17260]
* ACTR2 (101954149): actin-related protein 2 isoform X1 [K17260]
* ROCK2 (101952051): rho-associated protein kinase 2 isoform X1 [K17388; EC 2.7.11.39]
* ACTR3B (101932344): actin-related protein 3B isoform X1 [K18584]
* ACTR3 (101934750): actin-related protein 3 [K18584]
* SHOC2 (101931619): leucine-rich repeat protein SHOC2 [K19613]
* ANKRD6 (101951438): ankyrin repeat domain-containing protein 6 isoform X1 [K21435]
* USH1C (101948729): harmonin [K21877]
* USH1G (103305679): Usher syndrome type-1G protein [K21878]
* TMC6 (101931244): transmembrane channel-like protein [K21988]
* TMC2 (101936650): transmembrane channel-like protein [K21988]
* TMC3 (101941861): transmembrane channel-like protein [K21988]
* TMC1 (101944204): transmembrane channel-like protein [K21988]
* TMC7 (101946546): transmembrane channel-like protein [K21988]
* TMC5 (101947448): transmembrane channel-like protein [K21988]
* CDH26 (101931791): cadherin 26 [K22658]
* LIMA1 (101940412): LIM domain and actin-binding protein 1 [K23026]
* EVL (101953573): Ena/VASP-like protein [K23487]
* CTNND2 (101938494): catenin delta-2 [K23491]
* CIB2 (101948780): calcium and integrin-binding protein 2 [K23837]
* LHFPL5 (101933484): LHFPL tetraspan subfamily member protein [K23893]
* LHFPL2 (101938789): LHFPL tetraspan subfamily member protein [K23893]
* LHFPL6 (101940054): LHFPL tetraspan subfamily member protein [K23893]
* LHFPL4 (101940468): LHFPL tetraspan subfamily member protein [K23893]
* LHFPL3 (101943603): LHFPL tetraspan subfamily member protein [K23893]
* LHFPL1 (101947009): LHFPL tetraspan subfamily member protein [K23893]
* TMIE (101933288): transmembrane inner ear expressed protein [K23907]
* PKP3 (101950746): plakophilin 3 [K28841]

Name of this pathway: Cadherin signaling - Chrysemys picta (western painted turtle)
KEGG pathway cpic04519
